Chromatin organisation > post-translational histone modification > histone phosphorylation > protein kinase (MLK)
Chara braunii, MapMan bin assignment (PLAZA 5.0)

Identifier: 12.3.5.2
Parent bin: Chromatin organisation > post-translational histone modification > histone phosphorylation

Genes assigned to this bin (1):
- CBR_g46901
